Clusters of the STRING functional association network
Organism: Acidithiobacillus caldus SM-1

Mixed, incl. Carbon fixation, and LysR substrate binding domain: gph, ATC_RS01655, ATC_RS04580, cbbL, ATC_RS04590, ATC_RS04595, ATC_RS04600, ATC_RS04605, ATC_RS04610, ATC_RS04615, ATC_RS04620, ATC_RS04625, ATC_RS04630, ATC_RS04635, ATC_RS04640, ATC_RS04645, ATC_RS04650, ATC_RS04655, ATC_RS04660, ATC_RS04665, ATC_RS04670, ATC_RS04680, ATC_RS04675, ATC_RS04685, ATC_RS05155, Atc_1430, ATC_RS07170, Atc_1526, ATC_RS07640, ATC_RS08240, ATC_RS08265, ATC_RS08315, ATC_RS10770, glcF, glcE, ATC_RS12050, ATC_RS12055, ATC_RS12060, ATC_RS12065, ATC_RS12070
Mixed, incl. Carbon fixation, and LysR substrate binding domain: ATC_RS01655, ATC_RS04580, cbbL, ATC_RS04590, ATC_RS04595, ATC_RS04600, ATC_RS04605, ATC_RS04610, ATC_RS04615, ATC_RS04620, ATC_RS04625, ATC_RS04630, ATC_RS04635, ATC_RS04640, ATC_RS04645, ATC_RS04650, ATC_RS04655, ATC_RS04660, ATC_RS04665, ATC_RS04670, ATC_RS04680, ATC_RS04675, ATC_RS04685, ATC_RS05155, Atc_1526, ATC_RS07640, ATC_RS08240, ATC_RS08265, ATC_RS08315, ATC_RS10770
Mixed, incl. Bacterial microcompartment, and Rubrerythrin: ATC_RS04595, ATC_RS04600, ATC_RS04605, ATC_RS04610, ATC_RS04615, ATC_RS04620, ATC_RS04625, ATC_RS04630, ATC_RS04635, ATC_RS04640, ATC_RS04645, ATC_RS04650, ATC_RS04655, ATC_RS04660, ATC_RS04665, ATC_RS04670
Bacterial microcompartment, and Rubrerythrin: ATC_RS04595, ATC_RS04600, ATC_RS04605, ATC_RS04610, ATC_RS04615, ATC_RS04620, ATC_RS04625, ATC_RS04630, ATC_RS04635, ATC_RS04640
Mixed, incl. Rubrerythrin, and Diol metabolic process: ATC_RS04620, ATC_RS04625, ATC_RS04630, ATC_RS04635, ATC_RS04640
Bacterial microcompartment: ATC_RS04595, ATC_RS04600, ATC_RS04605, ATC_RS04610, ATC_RS04615
Mixed, incl. AAA domain (dynein-related subfamily), and Nitrogen regulatory protein PII: ATC_RS04645, ATC_RS04650, ATC_RS04655, ATC_RS04660, ATC_RS04665, ATC_RS04670
SRP54-type protein, GTPase domain, and Protein carrier chaperone: ftsY, ffh, secE, secG, yidC
Photosynthesis, dark reaction, and LysR substrate binding domain: ATC_RS01655, ATC_RS04580, cbbL, ATC_RS04590, ATC_RS05155, Atc_1526, ATC_RS07640, ATC_RS08240, ATC_RS08265, ATC_RS08315, ATC_RS10770
Photosynthesis, dark reaction, and Transcription regulator HTH, LysR: ATC_RS01655, ATC_RS04580, cbbL, ATC_RS04590, ATC_RS08265
Mixed, incl. Vanillyl-alcohol oxidase, C-terminal subdomain 2, and Phosphoglycolate phosphatase-like, domain 2: gph, Atc_1430, ATC_RS07170, glcF, glcE, ATC_RS12050, ATC_RS12055, ATC_RS12060, ATC_RS12065, ATC_RS12070
Vanillyl-alcohol oxidase, C-terminal subdomain 2, and Phosphoglycolate phosphatase-like, domain 2: gph, ATC_RS07170, glcF, glcE, ATC_RS12050
Mixed, incl. Sulfur metabolism, and Porphyrin biosynthesis: ATC_RS02005, ATC_RS02010, ATC_RS02015, hemA, hemF, ATC_RS04470, cobA, ATC_RS08000, ATC_RS08005, ATC_RS08010, ATC_RS08650, hemE, hemG, cysC, ccsB, soxA, ATC_RS11070, ATC_RS11075, soxB, soxZ, soxY, ATC_RS11095, ATC_RS11415, ATC_RS11780, ATC_RS11785, ATC_RS11790, ATC_RS11795, soxX, ATC_RS12755, ATC_RS12835, ATC_RS13570, hemN, ATC_RS13925, ATC_RS13930, hemC, ATC_RS14045, hemB, hemH, hemL
Porphyrin biosynthesis, and Cytochrome complex assembly: ATC_RS02005, ATC_RS02010, ATC_RS02015, hemA, hemF, cobA, hemE, hemG, cysC, ccsB, ATC_RS11070, ATC_RS11075, ATC_RS11095, ATC_RS12755, ATC_RS12835, ATC_RS13570, hemN, hemC, ATC_RS14045, hemB, hemH, hemL
Porphyrin biosynthesis: hemA, hemF, cobA, hemE, hemG, cysC, hemN, hemC, ATC_RS14045, hemB, hemH, hemL
Protoporphyrinogen IX metabolic process: hemA, hemC, ATC_RS14045, hemB, hemL
Porphyrin biosynthesis: hemF, hemE, hemG, hemN, hemH
Mixed, incl. Cytochrome complex assembly, and P-aminobenzoate N-oxygenase AurF: ATC_RS02005, ATC_RS02010, ATC_RS02015, ccsB, ATC_RS11070, ATC_RS11075, ATC_RS11095, ATC_RS12755, ATC_RS12835, ATC_RS13570
ResB-like domain, and Cytochrome c assembly protein: ATC_RS11070, ccsB, ATC_RS12755, ATC_RS13570
Sulfur metabolism, and Sulphur relay, DsrE/F-like: ATC_RS04470, ATC_RS08000, ATC_RS08005, ATC_RS08010, ATC_RS08650, soxA, soxB, soxZ, soxY, ATC_RS11415, ATC_RS11780, ATC_RS11785, ATC_RS11790, soxX, ATC_RS13925, ATC_RS13930
Sulfur metabolism: ATC_RS04470, ATC_RS08650, soxA, soxB, soxZ, soxY, soxX
Twin-arginine translocation pathway, signal sequence, bacterial/archaeal, and Cytochrome c-like domain: soxX, soxY, soxZ, soxA, soxB
4Fe-4S dicluster domain, and Molydopterin dinucleotide binding domain: ATC_RS08000, ATC_RS08005, ATC_RS11780, ATC_RS11785, ATC_RS11790
Prosthetic group metabolic process, and Nitrogen metabolism: ATC_RS00095, ATC_RS04490, ATC_RS04495, ATC_RS05585, ATC_RS05600, Atc_1125, nirB, ATC_RS05620, ATC_RS05625, ATC_RS06605, ATC_RS06610, ATC_RS06615, moaA, ATC_RS08195, ATC_RS08200, ATC_RS08205, fdhD, Atc_1932, ATC_RS09605, ATC_RS09610, ATC_RS09615, narJ, narH, narI, ATC_RS09640, mobA, mobB, moeA, ATC_RS11235, moaC
Prosthetic group metabolic process, and Nitrogen metabolism: ATC_RS00095, ATC_RS04490, ATC_RS04495, ATC_RS05585, ATC_RS05600, Atc_1125, nirB, ATC_RS05620, ATC_RS05625, moaA, ATC_RS08195, ATC_RS08200, ATC_RS08205, fdhD, ATC_RS09615, narJ, narH, narI, ATC_RS09640, mobA, mobB, moeA, ATC_RS11235, moaC
Prosthetic group metabolic process: ATC_RS00095, ATC_RS04490, ATC_RS04495, moaA, ATC_RS08195, ATC_RS08200, ATC_RS08205, fdhD, mobA, mobB, moeA, ATC_RS11235, moaC
Sulfur relay system: ATC_RS00095, ATC_RS04490, ATC_RS04495, moaA, ATC_RS11235, moaC
ATP synthesis: atpB, atpE, atpF, atpH, atpA, atpG, atpD, atpC
Nitrogen metabolism, and Nitrate assimilation: ATC_RS05585, ATC_RS05600, Atc_1125, nirB, ATC_RS05620, ATC_RS05625, ATC_RS09615, narJ, narH, narI, ATC_RS09640
Nitrate reductase complex, and Nitrate transporter: ATC_RS09615, narJ, narH, narI, ATC_RS09640
Mixed, incl. Regulation of nitrogen utilization, and Ammonia ligase activity: glnA, Atc_0303, glnD, ATC_RS09250, ATC_RS09255, ATC_RS09260, ATC_RS09265, ATC_RS09270, Atc_1863, glnE, ATC_RS11975, ATC_RS11980, ATC_RS11985, ATC_RS12165
Mixed, incl. Regulation of nitrogen utilization, and Ammonium/urea transporter: glnD, ATC_RS09250, ATC_RS09255, ATC_RS09260, ATC_RS09265, ATC_RS09270, Atc_1863, ATC_RS12165
Mixed, incl. Regulation of localization, and Peptidoglycan L,D-transpeptidase activity: ATC_RS01870, ATC_RS01885, Atc_0383, ATC_RS04760, hemW, ATC_RS08400, ATC_RS08405, ATC_RS08565, ATC_RS09760, ATC_RS09770, ATC_RS09775, ATC_RS09795, rdgB, rph, ATC_RS11360, ATC_RS11370, ATC_RS11900, ATC_RS11905, ATC_RS11910, ATC_RS11915, ATC_RS11920, ATC_RS11925, ATC_RS11930, glyQ, glyS, ATC_RS13400, ATC_RS13405, ATC_RS13410, ATC_RS13415, ATC_RS13420
Mixed, incl. Peptidoglycan L,D-transpeptidase activity, and rRNA catabolic process: ATC_RS01870, ATC_RS01885, Atc_0383, ATC_RS04760, hemW, ATC_RS08565, ATC_RS09760, ATC_RS09770, ATC_RS09775, ATC_RS09795, rdgB, rph, ATC_RS11360, ATC_RS11370, ATC_RS11900
Peptidoglycan L,D-transpeptidase activity, and rRNA catabolic process: ATC_RS01870, ATC_RS09760, ATC_RS09770, ATC_RS09775, ATC_RS09795, ATC_RS11900
Mixed, incl. HemN, C-terminal, and rRNA catabolic process: ATC_RS04760, hemW, rdgB, rph, ATC_RS11360, ATC_RS11370
Mixed, incl. Regulation of localization, and Host cell: ATC_RS08400, ATC_RS08405, ATC_RS11905, ATC_RS11910, ATC_RS11915, ATC_RS11920, ATC_RS11925, ATC_RS11930, glyQ, glyS, ATC_RS13405
Regulation of localization, and Host cell: ATC_RS11910, ATC_RS11915, ATC_RS11920, ATC_RS11925, ATC_RS11930
Mixed, incl. Chromosome segregation, and Queuosine metabolic process: Atc_0021, ATC_RS00115, ATC_RS00120, ATC_RS00125, ATC_RS00485, ATC_RS00490, ATC_RS00495, ATC_RS00500, ATC_RS00505, Atc_0104, ATC_RS00520, ATC_RS00525, xerC, ATC_RS02370, ATC_RS02380, ATC_RS03150, ATC_RS03155, ATC_RS04065, ATC_RS04070, ATC_RS04075, ATC_RS04080, ATC_RS06015, ATC_RS06020, ATC_RS06025, smc, queF, scpB, ATC_RS08485, ATC_RS08490, ATC_RS08495, ATC_RS08500, ATC_RS08505, ATC_RS08510, ATC_RS08515, queC, queE
Mixed, incl. Chromosome segregation, and AAA domain: Atc_0021, ATC_RS00115, ATC_RS00120, ATC_RS00125, ATC_RS00485, ATC_RS00490, ATC_RS00495, ATC_RS00500, ATC_RS00505, Atc_0104, ATC_RS00520, ATC_RS00525, xerC, ATC_RS02370, ATC_RS02380, ATC_RS03150, ATC_RS03155, ATC_RS06015, ATC_RS06020, ATC_RS06025
